Pathway: Chlorocyclohexane and chlorobenzene degradation - Priestia filamentosa
KEGG pathway beo00361
Organism: Priestia filamentosa (Prokaryotes > Bacteria > Bacilli > Priestia)
Projected from a reference pathway through KEGG orthologs, so not all of it need apply to this organism.
Class: Metabolism > Xenobiotics biodegradation and metabolism

Reactions
* Chloroacetic acid => Glycolate. Chloroacetic acid + H2O <=> Glycolate + Hydrochloric acid (R05287, EC 3.8.1.2). Catalysed by 2-haloacid dehalogenase: BEH_01175, BEH_24680, BEH_25990.
* 4-Chlorocatechol => 3-Chloro-cis,cis-muconate. 4-Chlorocatechol + Oxygen <=> 3-Chloro-cis,cis-muconate (R04258, EC 1.13.11.1). Catalysed by catechol 1,2-dioxygenase: BEH_06755.
* 3-Chloro-cis,cis-muconate => Protoanemonin. 3-Chloro-cis,cis-muconate <=> Protoanemonin + Hydrochloric acid + CO2 (R05390, EC 5.5.1.1). Catalysed by muconate cycloisomerase: BEH_06740.
* 4-Chlorocatechol => 5-Chloro-2-hydroxymuconic semialdehyde. 4-Chlorocatechol + Oxygen <=> 5-Chloro-2-hydroxymuconic semialdehyde (R05406, EC 1.13.11.2). Catalysed by catechol 2,3-dioxygenase: BEH_19475.
* Tetrachlorocatechol => Tetrachloro-cis,cis-muconate. Tetrachlorocatechol + Oxygen <=> Tetrachloro-cis,cis-muconate (R09134, EC 1.13.11.1). Catalysed by catechol 1,2-dioxygenase: BEH_06755.
